Organism: Alcanivorax nanhaiticus. Proteins placed by automatic annotation (unreviewed entries).

Sub-pathway: FMN from riboflavin (ATP route)
Step 1 of 1: riboflavin kinase (EC 2.7.1.26); FAD synthase (EC 2.7.7.2). Genes: Y5S_03112 (A0A095SH73)
  riboflavin + ATP = FMN + ADP + H(+) [RHEA:14357]
  FMN + ATP + H(+) = FAD + diphosphate [RHEA:17237]

Pathway: FMN biosynthesis (cofactor biosynthesis) in Alcanivorax nanhaiticus.
